One subsystem of Path2Models BMID000000141130, a genome-scale metabolic model of Leuconostoc sp. (strain C2): 24 reactions and 38 genes.
The model assigns no subsystems; reactions are grouped by the KEGG pathway of their KEGG reaction, so a group may be only a fragment of its pathway. Arrows are two-way because the pipeline did not curate directions.

- D-fructofuranose 1,6-bisphosphate(4-) <=> D-glyceraldehyde 3-phosphate + glycerone phosphate in the intracellular. D-fructose-1,6-bisphosphate D-glyceraldehyde-3-phosphate-lyase (glycerone-phosphate-forming) (EC 4.1.2.13), encoded by LGMK_09110 or MetaCyc_GHM6_1884_MONOMER.
- sedoheptulose 7-phosphate(2-) + D-glyceraldehyde 3-phosphate <=> D-xylulose 5-phosphate(2-) + D-ribose 5-phosphate in the intracellular. Sedoheptulose-7-phosphate:D-glyceraldehyde-3-phosphate glycolaldehyde transferase (EC 2.2.1.1), encoded by LGMK_02620 or MetaCyc_GHM6_523_MONOMER.
- H(+) + AMP + 5-phosphoribosyl diphosphate <=> ATP + D-ribose 5-phosphate in the intracellular. ATP:D-ribose-5-phosphate diphosphotransferase (EC 2.7.6.1), encoded by LGMK_01235 or LGMK_07905 or MetaCyc_GHM6_250_MONOMER or MetaCyc_GHM6_1640_MONOMER.
- H(+) + ADP + D-ribose 5-phosphate <=> ATP + beta-D-ribose in the intracellular. ATP:D-ribose 5-phosphotransferase (EC 2.7.1.15), encoded by LGMK_01205 or LGMK_09000.
- D-ribulose 5-phosphate(2-) <=> D-ribose 5-phosphate in the intracellular. D-ribose-5-phosphate aldose-ketose-isomerase (EC 5.3.1.20, 5.3.1.6), encoded by LGMK_00915 or LGMK_08120 or LGMK_08995 or MetaCyc_GHM6_185_MONOMER or MetaCyc_GHM6_1683_MONOMER or MetaCyc_GHM6_1861_MONOMER.
- alpha-D-ribose 1-phosphate(2-) <=> D-ribose 5-phosphate in the intracellular. D-Ribose 1,5-phosphomutase (EC 5.4.2.2, 5.4.2.7), encoded by LGMK_03760.
- D-xylulose 5-phosphate(2-) <=> D-ribulose 5-phosphate(2-) in the intracellular. D-Ribulose-5-phosphate 3-epimerase (EC 5.1.3.1), encoded by LGMK_00540 or MetaCyc_GHM6_110_MONOMER.
- CO(2) + D-ribulose 5-phosphate(2-) + NADPH <=> 6-phosphonatooxy-D-gluconate + NADP(+) in the intracellular. 6-phospho-D-gluconate:NADP+ 2-oxidoreductase (decarboxylating) (EC 1.1.1.-, 1.1.1.44), encoded by LGMK_00260 or LGMK_01770 or MetaCyc_GHM6_54_MONOMER or MetaCyc_GHM6_355_MONOMER.
- H2O + 6-O-phosphono-D-glucono-1,5-lactone <=> H(+) + 6-phosphonatooxy-D-gluconate in the intracellular. 6-Phospho-D-glucono-1,5-lactone lactonohydrolase (EC 3.1.1.31), encoded by LGMK_02870 or MetaCyc_GHM6_1761_MONOMER.
- H(+) + 6-phosphonatooxy-D-gluconate + ADP <=> ATP + D-gluconate in the intracellular. ATP:D-Gluconate 6-phosphotransferase (EC 2.7.1.12), encoded by LGMK_00265 or MetaCyc_GHM6_55_MONOMER.
- H2O + D-glucono-1,5-lactone <=> H(+) + D-gluconate in the intracellular. D-Glucono-1,5-lactone lactonohydrolase (EC 3.1.1.17), no gene assigned.
- H(+) + 6-O-phosphono-D-glucono-1,5-lactone + NADPH <=> NADP(+) + beta-D-glucose 6-phosphate(2-) in the intracellular. D-glucose-6-phosphate:NADP+ 1-oxidoreductase (EC 1.1.1.49), encoded by LGMK_08495 or MetaCyc_GHM6_1761_MONOMER.
- alpha-D-glucose 6-phosphate(2-) <=> beta-D-glucose 6-phosphate(2-) in the intracellular. alpha-D-Glucose 6-phosphate ketol-isomerase (EC 5.1.3.15, 5.3.1.9), encoded by LGMK_07440.
- H2O + NADP(+) + D-glyceraldehyde 3-phosphate <=> 2 H(+) + 3-phospho-D-glycerate + NADPH in the intracellular. D-glyceraldehyde 3-phosphate:NADP+ oxidoreductase (EC 1.2.1.9), encoded by MetaCyc_GHM6_1484_MONOMER.
- H(+) + D-glucono-1,5-lactone + NADPH <=> beta-D-glucose + NADP(+) in the intracellular. beta-D-Glucose:NADP+ 1-oxoreductase (EC 1.1.1.119, 1.1.1.47), encoded by MetaCyc_GHM6_368_MONOMER.
- D-xylulose 5-phosphate(2-) + D-erythrose 4-phosphate(2-) <=> D-glyceraldehyde 3-phosphate + beta-D-fructofuranose 6-phosphate(2-) in the intracellular. D-Fructose 6-phosphate:D-glyceraldehyde-3-phosphate glycolaldehyde transferase (EC 2.2.1.1), encoded by LGMK_02620 or MetaCyc_GHM6_523_MONOMER.
- D-erythrose 4-phosphate(2-) + beta-D-fructofuranose 6-phosphate(2-) <=> sedoheptulose 7-phosphate(2-) + D-glyceraldehyde 3-phosphate in the intracellular. sedoheptulose-7-phosphate:D-glyceraldehyde-3-phosphate glyceronetransferase (EC 2.2.1.2), no gene assigned.
- H2O + acetyl phosphate(2-) + D-glyceraldehyde 3-phosphate <=> D-xylulose 5-phosphate(2-) + phosphate in the intracellular. D-Xylulose 5-phosphate D-glyceraldehyde-3-phosphate-lyase (adding phosphate; acetyl-phosphate-forming) (EC 4.1.2.22, 4.1.2.9), encoded by MetaCyc_GHM6_669_MONOMER or MetaCyc_GHM6_1646_MONOMER.
- beta-D-fructofuranose 6-phosphate(2-) <=> alpha-D-glucose 6-phosphate(2-) in the intracellular. alpha-D-Glucose 6-phosphate ketol-isomerase (EC 5.3.1.9), encoded by LGMK_07440 or MetaCyc_GHM6_1535_MONOMER.
- H2O + D-fructofuranose 1,6-bisphosphate(4-) <=> beta-D-fructofuranose 6-phosphate(2-) + phosphate in the intracellular. D-Fructose-1,6-bisphosphate 1-phosphohydrolase (EC 3.1.3.11), encoded by MetaCyc_GHM6_804_MONOMER.
- H(+) + D-fructofuranose 1,6-bisphosphate(4-) + ADP <=> ATP + beta-D-fructofuranose 6-phosphate(2-) in the intracellular. ATP:D-fructose-6-phosphate 1-phosphotransferase (EC 2.7.1.11), encoded by MetaCyc_GHM6_727_MONOMER.
- H(+) + 2-deoxy-D-ribofuranose 5-phosphate(2-) + ADP <=> ATP + Deoxyribose in the intracellular. R02750 (EC 2.7.1.15), encoded by LGMK_01205 or LGMK_09000.
- H(+) + 2-dehydro-3-deoxy-6-phosphonato-D-gluconate(3-) + ADP <=> ATP + 2-dehydro-3-deoxy-D-gluconate in the intracellular. ATP:2-dehydro-3-deoxy-D-gluconate 6-phosphotransferase (EC 2.7.1.45), encoded by LGMK_00100 or MetaCyc_GHM6_21_MONOMER.
- AH2 + D-glucono-1,5-lactone <=> D-glucopyranose + an oxidized electron acceptor in the intracellular. D-glucose:acceptor 1-oxidoreductase (EC 1.1.99.10, 1.1.99.35), encoded by MetaCyc_GHM6_368_MONOMER.

Subsystem: Pentose phosphate pathway